L-proline biosynthesis in Bifidobacterium cebidarum

Class: Amino-acid biosynthesis. Proteins placed by automatic annotation (unreviewed entries).

Sub-pathway: L-glutamate 5-semialdehyde from L-glutamate
Step 1 of 2: glutamate 5-kinase (EC 2.7.2.11). Genes: proB (F7D08_1634, A0A6I1GDB8)
  L-glutamate + ATP = L-glutamyl 5-phosphate + ADP [RHEA:14877]
Step 2 of 2: glutamate-5-semialdehyde dehydrogenase (EC 1.2.1.41). Genes: proA (F7D08_0898, A0A6I1GGX8)
  L-glutamate 5-semialdehyde + phosphate + NADP(+) = L-glutamyl 5-phosphate + NADPH + H(+) [RHEA:19541]

Sub-pathway: L-proline from L-glutamate 5-semialdehyde
Step 1 of 1: pyrroline-5-carboxylate reductase (EC 1.5.1.2). Genes: proC (F7D08_0783, A0A6I1GA07)
  L-proline + NAD(+) = (S)-1-pyrroline-5-carboxylate + NADH + 2 H(+) [RHEA:14105]
  L-proline + NADP(+) = (S)-1-pyrroline-5-carboxylate + NADPH + 2 H(+) [RHEA:14109]
